MapMan bin: RNA biosynthesis > organelle machinery > RNA polymerase activities > plastid-encoded RNA polymerase (PEP) complex > regulatory co-factor components > component PRIN2
Species: Zoysia japonica ssp. nagirizaki
Database: MapMan bin assignment (PLAZA 5.0)
Identifier: 15.6.1.2.3.9
Parent bin: RNA biosynthesis > organelle machinery > RNA polymerase activities > plastid-encoded RNA polymerase (PEP) complex > regulatory co-factor components

Genes assigned to this bin (2):
- Zjn_sc00018.1.g06440.1.sm.mkhc
- Zjn_sc00039.1.g04370.1.sm.mkhc
